Lysine biosynthesis in Thermoanaerobacterium thermosaccharolyticum M0795

Genome GCF_000328545.1 (Clostridia); 9 of 12 orthologous groups present.

- MetL1, Aspartate kinase (COG0527; EC 2.7.2.4): THETHE_RS06605 (WP_015311606.1, 411 aa)
  L-aspartate + ATP = 4-phospho-L-aspartate + ADP
- Asd, Aspartate-semialdehyde dehydrogenase (COG0136; EC 1.2.1.11): THETHE_RS04900 (WP_015311350.1, 327 aa)
  L-aspartate 4-semialdehyde + phosphate + NADP(+) = 4-phospho-L-aspartate + NADPH + H(+)
- DapA, 4-hydroxy-tetrahydrodipicolinate synthase (COG0329; EC 4.3.3.7): THETHE_RS00720 (WP_015310705.1, 303 aa), THETHE_RS04895 (WP_015311349.1, 293 aa), THETHE_RS10405 (WP_015312205.1, 301 aa)
  L-aspartate 4-semialdehyde + pyruvate = (2S,4S)-4-hydroxy-2,3,4,5-tetrahydrodipicolinate + H2O + H(+)
- DapB, 4-hydroxy-tetrahydrodipicolinate reductase (COG0289; EC 1.17.1.8): THETHE_RS04890 (WP_015311348.1, 251 aa)
  (1) (S)-2,3,4,5-tetrahydrodipicolinate + NAD(+) + H2O = (2S,4S)-4-hydroxy-2,3,4,5-tetrahydrodipicolinate + NADH + H(+). (2) (S)-2,3,4,5-tetrahydrodipicolinate + NADP(+) + H2O = (2S,4S)-4-hydroxy-2,3,4,5-tetrahydrodipicolinate + NADPH + H(+)
- DapD, Tetrahydrodipicolinate N-succinyltransferase (COG2171; EC 2.3.1.117): THETHE_RS04885 (WP_196795817.1, 231 aa)
  (S)-2,3,4,5-tetrahydrodipicolinate + succinyl-CoA + H2O = (S)-2-succinylamino-6-oxoheptanedioate + CoA
- AbgB, N-acetyldiaminopimelate deacetylase (COG1473; EC 3.5.1.47): THETHE_RS10625 (WP_015312240.1, 411 aa)
  N-acetyl-(2S,6S)-2,6-diaminopimelate + H2O = (2S,6S)-2,6-diaminopimelate + acetate
- DapF, Diaminopimelate epimerase (COG0253; EC 5.1.1.7): THETHE_RS07275 (WP_015311701.1, 277 aa)
  (2S,6S)-2,6-diaminopimelate = meso-2,6-diaminopimelate
- LysA, Diaminopimelate decarboxylase (COG0019; EC 4.1.1.20): THETHE_RS02935 (WP_180773234.1, 440 aa)
  meso-2,6-diaminopimelate + H(+) = L-lysine + CO2
- ARO8, 2-aminoadipate aminotransferase (COG1167; EC 2.6.1.39): THETHE_RS04955 (WP_015311359.1, 477 aa)
  L-2-aminoadipate + 2-oxoglutarate = 2-oxoadipate + L-glutamate
Not found in this genome: LysX (COG0189), Lys2b (COG3320), Saccharopine reductase (COG1748)
